4 hydroxyphenylacetate catabolism in Sinorhizobium medicae WSM419
Subsystem of EMBL GEMs Sinorhizobium medicae WSM419, a genome-scale metabolic model of Sinorhizobium medicae WSM419. It holds 8 reactions and 7 genes.
The model file names no subsystems; reactions are grouped by the subsystem or pathway that their identifiers have in BiGG, VMH, KEGG or MetaCyc, so a group may be only a fragment of its pathway.

1. 4 hydroxyphenylacetate 3 monooxygenase FADH2 (4HOXPACMOF), EC 1.14.14.9
   FADH2 + O2 + 4-Hydroxyphenylacetate => FAD + H2O + 3-4-Dihydroxyphenylacetate  (cytosol)
   Genes: YP_001313676.1

2. 3 4 dihydroxyphenylacetate 2 3 dioxygenase (DHPDO), EC 1.13.11.15
   O2 + 3-4-Dihydroxyphenylacetate => H+ + 2-Hydroxy-5-carboxymethylmuconate-Semialdehyde  (cytosol)

3. 4 carboxy 2 hydroxymuconate 6 semialdehyde dehydrogenase (CMCMSAD), EC 1.2.1.60
   H2O + NAD+ + 2-Hydroxy-5-carboxymethylmuconate-Semialdehyde => 2 H+ + NADH + 5-Carboxymethyl-2-hydroxymuconate  (cytosol)
   Genes: YP_001327797.1

4. 5 carboxymethyl 2 hydroxymuconate delta isomerase (CMHMI), EC 5.3.3.10
   5-Carboxymethyl-2-hydroxymuconate => 5-Carboxy-2-oxohept-3-enedioate  (cytosol)

5. 5 carboxy 2 oxohept 3 enedioate decarboxylation (OPTCCL)
   H+ + 5-Carboxy-2-oxohept-3-enedioate => CO2 + 2-Hydroxyhepta-2-4-dienedioate  (cytosol)
   Genes: YP_001313684.1 or YP_001327363.1

6. 2hh24dd hydratase (2HH24DDH)
   H2O + 2-Hydroxyhepta-2-4-dienedioate => 4-Hydroxy-2-ketopimelate  (cytosol)

7. 4h2kpi Lyase (4H2KPILY), EC 4.1.2.52
   4-Hydroxy-2-ketopimelate => Pyruvate + Succinic semialdehyde  (cytosol)
   Genes: YP_001313286.1 or YP_001328882.1

8. 4 hydroxyphenylacetate 3 monooxygenase nadh (HPA3MO), EC 1.14.14.9
   H+ + NADH + O2 + 4-Hydroxyphenylacetate => H2O + NAD+ + 3-4-Dihydroxyphenylacetate  (cytosol)
   Genes: YP_001313676.1 or YP_001327166.1